Organism: Calamus simplicifolius
Source: MapMan bin assignment (PLAZA 5.0)

Genes assigned to this bin (9):
CALSI_Maker00039803, CALSI_Maker00029764, CALSI_Maker00031848, CALSI_Maker00028048, CALSI_Maker00002457, CALSI_Maker00023869, CALSI_Maker00025916, CALSI_Maker00011890, CALSI_Maker00015801

MapMan bin: Secondary metabolism > terpenoids > carotenoid biosynthesis > carotenes > zeta-carotene isomerase (Z-ISO)
Identifier: 9.1.6.1.3
Parent bin: Secondary metabolism > terpenoids > carotenoid biosynthesis > carotenes
